Gut microbiome atlas model msp_1835: Glycerophospholipid metabolism
Organism: unclassified Candidatus Gastranaerophilales (metagenomic species pangenome msp_1835)
7 reactions.
The model file names no subsystems; reactions are grouped by the subsystem or pathway that their identifiers have in BiGG, VMH, KEGG or MetaCyc, so a group may be only a fragment of its pathway.

1. sn-Glycerol-3-phosphate:NAD+ 2-oxidoreductase (rxn00611), EC 1.1.1.8, 1.1.1.94, 1.1.1.261
   NADH + H+ + Glycerone-phosphate -> NAD + Glycerol-3-phosphate  (cytosol)

2. CDPglycerol phosphoglycerohydrolase (rxn00620), EC 3.6.1.16
   H2O + CDPglycerol -> CMP + Glycerol-3-phosphate  (cytosol)

3. sn-Glycero-3-phosphocholine glycerophosphohydrolase (rxn00758), EC 3.1.4.2, 3.1.4.46
   H2O + Glycerophosphocholine -> Glycerol-3-phosphate + Choline  (cytosol)

4. sn-Glycero-3-phosphoethanolamine glycerophosphohydrolase (rxn01073), EC 3.1.4.2, 3.1.4.46
   H2O + Glycerophosphoethanolamine -> Glycerol-3-phosphate + Aminoethanol  (cytosol)

5. Phosphatidylcholine phosphatidohydrolase (rxn05963), EC 3.1.4.4
   H2O + Lecithin -> Choline + 1,2-diacyl-sn-glycerol 3-phosphate  (cytosol)

6. CTP:phosphatidate cytidyltransferase (rxn06043), EC 2.7.7.41
   CTP + 1,2-diacyl-sn-glycerol 3-phosphate <-> PPi + CDP-diacylglycerol  (cytosol)

7. Phosphatidylethanolamine phosphatidohydrolase (rxn06086), EC 3.1.4.4
   H2O + H+ + Phosphatidylethanolamine -> Aminoethanol + 1,2-diacyl-sn-glycerol 3-phosphate  (cytosol)